# Thiamine metabolism - Microvirga terrae
KEGG pathway mtez00730
Organism: Microvirga terrae (Prokaryotes > Bacteria > Alphaproteobacteria > Microvirga)
Projected from a reference pathway through KEGG orthologs, so not all of it need apply to this organism.
Only part of this genome's gene assignments is listed here.
Class: Metabolism > Metabolism of cofactors and vitamins

[Reactions]
- 4-Amino-5-hydroxymethyl-2-methylpyrimidine diphosphate + 2-(2-Carboxy-4-methylthiazol-5-yl)ethyl phosphate => Thiamin monophosphate. 4-Amino-5-hydroxymethyl-2-methylpyrimidine diphosphate + 2-(2-Carboxy-4-methylthiazol-5-yl)ethyl phosphate <=> Thiamin monophosphate + Diphosphate + CO2 (R10712, EC 2.5.1.3). Catalysed by thiamine-phosphate pyrophosphorylase: HPT29_021805.
- Thiamin monophosphate => Thiamin diphosphate. ATP + Thiamin monophosphate <=> ADP + Thiamin diphosphate (R00617, EC 2.7.4.16). Catalysed by thiamine-monophosphate kinase: thiL (HPT29_012605).
- 4-Amino-5-hydroxymethyl-2-methylpyrimidine diphosphate + 4-Methyl-5-(2-phosphooxyethyl)thiazole => Thiamin monophosphate. 4-Amino-5-hydroxymethyl-2-methylpyrimidine diphosphate + 4-Methyl-5-(2-phosphooxyethyl)thiazole <=> Diphosphate + Thiamin monophosphate (R03223, EC 2.5.1.3). Catalysed by thiamine-phosphate pyrophosphorylase: HPT29_021805.
- Thiamin diphosphate => Thiamin triphosphate. Thiamin diphosphate + ADP <=> Thiamin triphosphate + AMP (R11319, EC 2.7.4.3). Catalysed by adenylate kinase: HPT29_009335, HPT29_021445.
- D-Glyceraldehyde 3-phosphate + Pyruvate => 1-Deoxy-D-xylulose 5-phosphate. Pyruvate + D-Glyceraldehyde 3-phosphate <=> 1-Deoxy-D-xylulose 5-phosphate + CO2 (R05636, EC 2.2.1.7). Catalysed by 1-deoxy-D-xylulose-5-phosphate synthase: dxs (HPT29_018975).
- [Enzyme]-cysteine + L-Cysteine => [Enzyme]-S-sulfanylcysteine. [Enzyme]-cysteine + L-Cysteine <=> [Enzyme]-S-sulfanylcysteine + L-Alanine (R07460, EC 2.8.1.7). Catalysed by cysteine desulfurase: HPT29_014600.
